Pathway: Phosphotransferase system (PTS) - Salmonella enterica subsp. enterica serovar Enteritidis EC20090193
KEGG pathway seno02060
Organism: Salmonella enterica subsp. enterica serovar Enteritidis EC20090193 (Prokaryotes > Bacteria > Enterobacteria > Salmonella)
The steps and any description are KEGG's general ones. This genome's genes are matched to them by orthology.
Class: Environmental Information Processing > Membrane transport

The phosphoenolpyruvate (PEP)-dependent phosphotransferase system (PTS) is a major mechanism used by bacteria for uptake of carbohydrates, particularly hexoses, hexitols, and disaccharides, where the source of energy is from PEP. The PTS consists of two general components, enzyme I (EI) and histidine phosphocarrier protein (HPr), and of membrane-bound sugar specific permeases (enzymes II). Each enzyme II (EII) complex consists of one or two hydrophobic integral membrane domains (domains C and D) and two hydrophilic domains (domains A and B). EII complexes may exist as distinct proteins or as a single multidomain protein. The PTS catalyzes the uptake of carbohydrates and their conversion into their respective phosphoesters during transport. There are four successive phosphoryl transfers in the PTS. Initial autophosphorylation of EI, using PEP as a substrate, is followed by transfer of the phosphoryl group from EI to HPr. EIIA catalyzes the self-phosphoryl transfer from HPr after which the phosphoryl group is transferred to histidine or cysteine residues of EIIB. The sugar is transported through the membrane-bound EIIC and is phosphorylated by the appropriate sugar-specific EIIB.

Interactions and regulation (reference wiring, genes placed by orthology):
- Key: -> activation, -| inhibition, => induced expression, =| repressed expression, --- binding, -+- dissociation, ..> indirect effect, -/- lost interaction, ... state change.
- AU37_12255 [ptsI] -> AU37_12250 [ptsH] (phosphorylation)
- AU37_12250 [ptsH] -> the complex of AU37_12260 [crr] + AU37_09560 [ptsG]; AU37_03340 [nagE]; AU37_12260 [crr]; AU37_12925 [scrA]; the complex of AU37_21715 [treB] + AU37_12260 [crr]; the complex of AU37_08960 [celB] + AU37_08965 [celA] + AU37_08955 [celC]; AU37_18105 [mtlA]; the complex of AU37_06195 [manZ] + AU37_06200 [manY] + AU37_06205 [manX]; the complex of srlE + AU37_13600 [srlB] + srlA; the complex of AU37_07450 [gatB]/AU37_15955 [gatB] + AU37_07445 [gatC]/AU37_15960 [gatC] + AU37_07435 [gatA]/AU37_15950 [gatA]; the complex of AU37_04290 [ulaA]/AU37_11760 [ulaA]/AU37_21455 [ulaA] + AU37_11770 [ulaC]/AU37_21465 [ulaC] + AU37_04295 [ulaB]/AU37_11765 [ulaB]/AU37_21460 [ulaB]; the complex of AU37_18535 [dgaB] + AU37_18540 [dgaA] + AU37_18525 [dgaD] + AU37_18530 [dgaC]; the complex of AU37_22210 [gfrD] + AU37_22205 [gfrC] + AU37_22200 [gfrB] + AU37_22195 [gfrA] (phosphorylation)
- The complex of AU37_12260 [crr] + AU37_09560 [ptsG] is linked to D-Glucose 6-phosphate (relation type not given)
- The complex of AU37_06195 [manZ] + AU37_06200 [manY] + AU37_06205 [manX] is linked to D-Mannose 6-phosphate (relation type not given)
- AU37_03340 [nagE] is linked to N-Acetyl-D-glucosamine 6-phosphate (relation type not given)
- AU37_12260 [crr] is linked to Maltose 6'-phosphate/D-Glucose 6-phosphate (relation type not given)
- The complex of AU37_22210 [gfrD] + AU37_22205 [gfrC] + AU37_22200 [gfrB] + AU37_22195 [gfrA] is linked to Fructoselysine 6-phosphate/Glucoselysine-6-phosphate (relation type not given)
- AU37_12925 [scrA] is linked to Sucrose 6-phosphate (relation type not given)
- AU37_12260 [crr] is linked to Arbutin 6-phosphate/Salicin 6-phosphate/6-Phospho-beta-D-glucosyl-(1,4)-D-glucose (relation type not given)
- AU37_12260 [crr] is linked to N-Acetylmuramic acid 6-phosphate (relation type not given)
- The complex of AU37_21715 [treB] + AU37_12260 [crr] is linked to alpha,alpha'-Trehalose 6-phosphate (relation type not given)
- The complex of AU37_18535 [dgaB] + AU37_18540 [dgaA] + AU37_18525 [dgaD] + AU37_18530 [dgaC] is linked to D-Glucosaminate-6-phosphate (relation type not given)
- The complex of AU37_07450 [gatB]/AU37_15955 [gatB] + AU37_07445 [gatC]/AU37_15960 [gatC] + AU37_07435 [gatA]/AU37_15950 [gatA] is linked to Galactitol 1-phosphate (relation type not given)
- The complex of srlE + AU37_13600 [srlB] + srlA is linked to Sorbitol 6-phosphate (relation type not given)
- AU37_18105 [mtlA] is linked to D-Mannitol 1-phosphate (relation type not given)
- The complex of AU37_04290 [ulaA]/AU37_11760 [ulaA]/AU37_21455 [ulaA] + AU37_11770 [ulaC]/AU37_21465 [ulaC] + AU37_04295 [ulaB]/AU37_11765 [ulaB]/AU37_21460 [ulaB] is linked to L-Ascorbate 6-phosphate (relation type not given)
- The complex of AU37_08960 [celB] + AU37_08965 [celA] + AU37_08955 [celC] is linked to N,N'-Diacetylchitobiose 6'-phosphate/6-Phospho-beta-D-glucosyl-(1,4)-D-glucose (relation type not given)
- AU37_12255 [ptsI] -> AU37_11125 [fruB]/AU37_12250 [ptsH] (phosphorylation)
- AU37_11125 [fruB]/AU37_12250 [ptsH] -> AU37_11115 [fruA] (phosphorylation)
- D-Glucose is linked to the complex of AU37_12260 [crr] + AU37_09560 [ptsG] (relation type not given)
- D-Mannose is linked to the complex of AU37_06195 [manZ] + AU37_06200 [manY] + AU37_06205 [manX] (relation type not given)
- fruK is linked to beta-D-Fructose 1,6-bisphosphate (relation type not given)
- N-Acetyl-D-glucosamine is linked to AU37_03340 [nagE] (relation type not given)
- Maltose/D-Glucose is linked to AU37_12260 [crr] (relation type not given)
- Fructoselysine/Glucoselysine is linked to the complex of AU37_22210 [gfrD] + AU37_22205 [gfrC] + AU37_22200 [gfrB] + AU37_22195 [gfrA] (relation type not given)
- AU37_14470 [ptsP] -> AU37_16285 [ptsO] (phosphorylation)
- AU37_16285 [ptsO] -> AU37_16275 [ptsN] (phosphorylation)
- Sucrose is linked to AU37_12925 [scrA] (relation type not given)
- Arbutin/Salicin/Cellobiose is linked to AU37_12260 [crr] (relation type not given)
- Nitrogen is linked to AU37_16275 [ptsN] (relation type not given)
- alpha,alpha-Trehalose is linked to the complex of AU37_21715 [treB] + AU37_12260 [crr] (relation type not given)
- N-Acetylmuramate is linked to AU37_12260 [crr] (relation type not given)
- D-Sorbitol is linked to the complex of srlE + AU37_13600 [srlB] + srlA (relation type not given)
- Galactitol is linked to the complex of AU37_07450 [gatB]/AU37_15955 [gatB] + AU37_07445 [gatC]/AU37_15960 [gatC] + AU37_07435 [gatA]/AU37_15950 [gatA] (relation type not given)
- 2-Amino-2-deoxy-D-gluconate is linked to the complex of AU37_18535 [dgaB] + AU37_18540 [dgaA] + AU37_18525 [dgaD] + AU37_18530 [dgaC] (relation type not given)
- Mannitol is linked to AU37_18105 [mtlA] (relation type not given)
- Ascorbate is linked to the complex of AU37_04290 [ulaA]/AU37_11760 [ulaA]/AU37_21455 [ulaA] + AU37_11770 [ulaC]/AU37_21465 [ulaC] + AU37_04295 [ulaB]/AU37_11765 [ulaB]/AU37_21460 [ulaB] (relation type not given)
- Cellobiose/Chitobiose is linked to the complex of AU37_08960 [celB] + AU37_08965 [celA] + AU37_08955 [celC] (relation type not given)

Genes:
- AU37_12255: phosphoenolpyruvate--protein phosphotransferase [K08483; EC 2.7.3.9]
- AU37_12250: PTS sugar transporter [K02784]
- AU37_12260: PTS glucose transporter subunit IIA [K02777; EC 2.7.1.-]
- AU37_09560: PTS glucose-specific subunit IIBC [K02779; EC 2.7.1.199]
- AU37_03340: PTS N-acetyl glucosamine transporter subunit IIABC [K02804; EC 2.7.1.193]
- AU37_12925: PTS sugar transporter subunit IIC [K02810; EC 2.7.1.211]
- AU37_21715: PTS maltose transporter subunit IIBC [K02819; EC 2.7.1.201]
- AU37_18105: PTS mannitol transporter subunit IIABC [K02800; EC 2.7.1.197]
- AU37_08955: PTS N N'-diacetylchitobiose transporter subunit IIA [K02759; EC 2.7.1.196, 2.7.1.205]
- AU37_08965: PTS sugar transporter subunit IIB [K02760; EC 2.7.1.196, 2.7.1.205]
- AU37_08960: PTS N N'-diacetylchitobiose transporter subunit IIC [K02761]
- AU37_06205: PTS mannose transporter subunit EIIAB [K02794; EC 2.7.1.191]
- AU37_06200: PTS mannose/fructose/sorbose transporter subunit IIC [K02795]
- AU37_06195: PTS mannose transporter subunit IID [K02796]
- AU37_22195: PTS sugar transporter [K19506; EC 2.7.1.-]
- AU37_22200: PTS sugar transporter [K19507; EC 2.7.1.-]
- AU37_22205: PTS sugar transporter [K19508]
- AU37_22210: PTS mannose transporter subunit IID [K19509]
- AU37_18540: PTS fructose transporter subunit IIA [K17464; EC 2.7.1.203]
- AU37_18535: PTS sugar transporter [K17465; EC 2.7.1.203]
- AU37_18530: PTS sorbose transporter subunit IIC [K17466]
- AU37_18525: PTS fructose transporter subunit IID [K17467]
- AU37_13600: PTS glucitol/sorbitol transporter subunit IIA [K02781; EC 2.7.1.198]
- srlE (AU37_13595): PTS glucitol/sorbitol transporter subunit IIB [K02782; EC 2.7.1.198]
- srlA (AU37_13590): PTS glucitol/sorbitol transporter subunit IIC [K02783]
- AU37_07435: PTS sugar transporter subunit IIA [K02773; EC 2.7.1.200]
- AU37_15950: PTS galactitol transporter subunit IIA [K02773; EC 2.7.1.200]
- AU37_07450: PTS sugar transporter subunit IIB [K02774; EC 2.7.1.200]
- AU37_15955: PTS galactitol transporter subunit IIB [K02774; EC 2.7.1.200]
- AU37_07445: permease [K02775]
- AU37_15960: PTS galactitol transporter subunit IIC [K02775]
- AU37_11770: PTS ascorbate transporter subunit IIA [K02821; EC 2.7.1.194]
- AU37_21465: PTS ascorbate-specific transporter subunit IIA [K02821; EC 2.7.1.194]
- AU37_04295: PTS sugar transporter IIB [K02822; EC 2.7.1.194]
- AU37_11765: PTS mannitol transporter subunit IIB [K02822; EC 2.7.1.194]
- AU37_21460: PTS L-ascorbate transporter subunit IIB [K02822; EC 2.7.1.194]
- AU37_04290: PTS ascorbate transporter subunit IIC [K03475]
- AU37_11760: PTS ascorbate transporter subunit IIC [K03475]
- AU37_21455: PTS ascorbate transporter subunit IIC [K03475]
- AU37_11125: bifunctional PTS fructose transporter subunit IIA/HPr protein [K11183; EC 2.7.1.202]
- AU37_11115: PTS fructose transporter subunit EIIBC [K02770; EC 2.7.1.202]
- fruK (AU37_11120): 1-phosphofructokinase [K00882; EC 2.7.1.56]
- AU37_14470: phosphoenolpyruvate--protein phosphotransferase [K08484; EC 2.7.3.9]
- AU37_16285: phosphohistidinoprotein-hexose phosphotransferase [K08485]
- AU37_16275: transcriptional regulator [K02806; EC 2.7.1.-]
